Secondary metabolism > terpenoids > carotenoid biosynthesis > xanthophylls > carotenoid hydroxylase activities
Lonicera japonica, MapMan bin assignment (PLAZA 5.0)

Identifier: 9.1.6.2.1
Parent bin: Secondary metabolism > terpenoids > carotenoid biosynthesis > xanthophylls
Child terms with annotated genes: Secondary metabolism > terpenoids > carotenoid biosynthesis > xanthophylls > carotenoid hydroxylase activities > carotenoid beta-ring hydroxylase (BCH) (1); Secondary metabolism > terpenoids > carotenoid biosynthesis > xanthophylls > carotenoid hydroxylase activities > carotenoid beta-ring hydroxylase (LUT5) (1); Secondary metabolism > terpenoids > carotenoid biosynthesis > xanthophylls > carotenoid hydroxylase activities > carotenoid hydroxylase (1)

Secondary metabolism > terpenoids > carotenoid biosynthesis > xanthophylls > carotenoid hydroxylase activities > carotenoid beta-ring hydroxylase (BCH) (1):
Lj1A1004T81

Secondary metabolism > terpenoids > carotenoid biosynthesis > xanthophylls > carotenoid hydroxylase activities > carotenoid beta-ring hydroxylase (LUT5) (1):
Lj2C52G4

Secondary metabolism > terpenoids > carotenoid biosynthesis > xanthophylls > carotenoid hydroxylase activities > carotenoid hydroxylase (1):
Lj1A1044G23
